Organism: Campylorhamphus procurvoides. Proteins placed by automatic annotation (unreviewed entries).

Member: sphingomyelin phosphodiesterase (EC 3.1.4.12). Genes: Smpd3 (CAMPRO_R07772, A0A851M9Q6)
  a sphingomyelin + H2O = phosphocholine + an N-acylsphing-4-enine + H(+) [RHEA:19253]
  an N-(acyl)-sphingosylphosphocholine + H2O = an N-acyl-sphingoid base + phosphocholine + H(+) [RHEA:45300]
  1-O-octadecyl-sn-glycero-3-phosphocholine + H2O = 1-O-octadecyl-sn-glycerol + phosphocholine + H(+) [RHEA:39923]
  a sphingosylphosphocholine + H2O = a sphingoid base + phosphocholine + H(+) [RHEA:45296]
  1-hexadecanoyl-sn-glycero-3-phosphocholine + H2O = 1-hexadecanoyl-sn-glycerol + phosphocholine + H(+) [RHEA:41119]
  N-(hexadecanoyl)-sphing-4-enine-1-phosphocholine + H2O = N-hexadecanoylsphing-4-enine + phosphocholine + H(+) [RHEA:45644]
  N-(tetracosanoyl)-sphing-4-enine-1-phosphocholine + H2O = N-tetracosanoyl-sphing-4-enine + phosphocholine + H(+) [RHEA:45324]
  N-(15Z-tetracosenoyl)sphing-4-enine-1-phosphocholine + H2O = N-(15Z-tetracosenoyl)-sphing-4-enine + phosphocholine + H(+) [RHEA:45320]
Member: ceramidase (EC 3.5.1.23). Genes: Acer3 (CAMPRO_R14337, A0A851MED3)
  an N-acylsphing-4-enine + H2O = sphing-4-enine + a fatty acid [RHEA:20856]
  N-(9Z-octadecenoyl)-sphing-4-enine + H2O = sphing-4-enine + (9Z)-octadecenoate [RHEA:41299]
  an N-acylsphinganine + H2O = sphinganine + a fatty acid [RHEA:33551]
Member. Genes: Cers1 (CAMPRO_R11650, A0A851M6T7), Cers3 (CAMPRO_R13084, A0A851MBR8), Cers5 (CAMPRO_R04077, A0A851MI25), Cers4 (CAMPRO_R09800, A0A851MUA3), Cers6 (CAMPRO_R12262, A0A851N668)
  sphinganine + octadecanoyl-CoA = N-(octadecanoyl)-sphinganine + CoA + H(+) [RHEA:36547]
Member. Genes: Ugcg (CAMPRO_R11689, A0A851MFF0)
  N-(9Z-octadecenoyl)-sphing-4-enine + UDP-alpha-D-xylose = beta-D-xylosyl-(1<->1')-N-(9Z-octadecenoyl)-sphing-4-enine + UDP + H(+) [RHEA:70247]
  UDP-alpha-D-xylose + an N-acylsphing-4-enine = a beta-D-xylosyl-(1<->1')-N-acylsphing-4-enine + UDP + H(+) [RHEA:70243]
Other members. Genes: Sptssb_0 (CAMPRO_R11774, A0A851MC55), Sptssb_1 (CAMPRO_R14740, A0A851MKA5)

Pathway: sphingolipid metabolism (lipid metabolism) in Campylorhamphus procurvoides.
